Glycerol degradation via glycerol kinase pathway in Yoonia rosea

Class: Polyol metabolism. Proteins placed by automatic annotation (unreviewed entries).

Sub-pathway: sn-glycerol 3-phosphate from glycerol
Step 1 of 1: glycerol kinase (EC 2.7.1.30). Genes: glpK (SAMN05421665_0585, A0A1R3WLI7)
  glycerol + ATP = sn-glycerol 3-phosphate + ADP + H(+) [RHEA:21644]
